GMP biosynthesis via salvage pathway in Pseudolactococcus plantarum

Class: Purine metabolism. Proteins placed by automatic annotation (unreviewed entries).

Sub-pathway: GMP from guanine
Step 1 of 1: hypoxanthine phosphoribosyltransferase (EC 2.4.2.8). Genes: RU87_GL000005 (A0A2A5S404)
  GMP + diphosphate = guanine + 5-phospho-alpha-D-ribose 1-diphosphate [RHEA:25424]
  IMP + diphosphate = hypoxanthine + 5-phospho-alpha-D-ribose 1-diphosphate [RHEA:17973]
